Organism: Mus musculus (translated from human by orthology)
Evidence: text mining, prediction, high-throughput screens or automatic expansion of pathway diagrams; not curated as such by hand

Text-mined or predicted regulation:
- Mapk1 (Mitogen-activated protein kinase 1) acts on [this gene product] [RLIMS-P; PMID 20015194]
- Cebpb (CCAAT/enhancer-binding protein beta) induces transcription of [this gene product] [ExTRI, RegNetwork, TRED, DoRothEA confidence D; PMID 10198420, 10229861, 10844594, 11834703, 12379662, 12958187, 14565925, 19323834, 23085209, 25156364, 7692452, 9590244, 9679644, 9685183]
- Esr1 (Estrogen receptor) represses transcription of [this gene product] [ExTRI, GEREDB, RegNetwork, TRED, DoRothEA confidence D; PMID 12586786, 12684053, 16271352, 18753331]
- Esr2 (Estrogen receptor beta) induces transcription of [this gene product] [GEREDB; PMID 11583108, 11799247, 16361351, 18753331]
- Hnf4a (Hepatocyte nuclear factor 4-alpha) induces transcription of [this gene product] [ExTRI; PMID 11741883, 16479620, 17317687]
- Cebpd (CCAAT/enhancer-binding protein delta) induces transcription of [this gene product] [ExTRI, GEREDB, RegNetwork, TRED, DoRothEA confidence D; PMID 12930785, 9590244]
- Junb (Transcription factor JunB) represses transcription of [this gene product] [ExTRI, GEREDB; PMID 18716665, 21190961]
- Klf4 (Krueppel-like factor 4) induces transcription of [this gene product] [GEREDB; PMID 16169848, 20946687]
- Nr3c1 (Glucocorticoid receptor) represses transcription of [this gene product] [GEREDB; PMID 14630699, 8569701]
- Ppard (Peroxisome proliferator-activated receptor delta) induces transcription of [this gene product] [ExTRI, GEREDB; PMID 17620284, 19587222]
- Atf2 (Cyclic AMP-dependent transcription factor ATF-2) induces transcription of [this gene product] [ExTRI; PMID 12048217]
- Bcl3 (B-cell lymphoma 3 protein homolog) induces transcription of [this gene product] [ExTRI; PMID 17641044]
- Bcl6 (B-cell lymphoma 6 protein homolog) induces transcription of [this gene product] [ExTRI; PMID 21190961]
- Creb3l1 induces transcription of [this gene product] [GEREDB; PMID 17617614]
- Cxxc1 (CXXC-type zinc finger protein 1) induces transcription of [this gene product] [ExTRI; PMID 22215089]
- Dnmt3b (DNA (cytosine-5)-methyltransferase 3B) induces transcription of [this gene product] [ExTRI; PMID 15308624]
- Elf1 (ETS-related transcription factor Elf-1) induces transcription of [this gene product] [ExTRI; PMID 16174862]
- Elf2 (ETS-related transcription factor Elf-2) induces transcription of [this gene product] [ExTRI; PMID 12896968]
- Elf3 (ETS-related transcription factor Elf-3) induces transcription of [this gene product] [ExTRI; PMID 11036073]
- Elf4 (ETS-related transcription factor Elf-4) induces transcription of [this gene product] [ExTRI; PMID 18751382]
- Elk3 (ETS domain-containing protein Elk-3) induces transcription of [this gene product] [ExTRI, GEREDB; PMID 12896968]
- Ets2 (Protein C-ets-2) induces transcription of [this gene product] [ExTRI, GEREDB; PMID 12896968]
- Foxo3 (Forkhead box protein O3) induces transcription of [this gene product] [ExTRI, GEREDB; PMID 16687394]
- Hhex (Hematopoietically-expressed homeobox protein Hhex) represses transcription of [this gene product] [GEREDB; PMID 18275839]
- Hr induces transcription of [this gene product] [ExTRI; PMID 20510882]
- Irf5 (Interferon regulatory factor 5) induces transcription of [this gene product] [ExTRI; PMID 21253574]
- Irf6 (Interferon regulatory factor 6) induces transcription of [this gene product] [ExTRI; PMID 21129360]
- Irf8 (Interferon regulatory factor 8) induces transcription of [this gene product] [ExTRI; PMID 12429737]
- Kat7 (Histone acetyltransferase KAT7) induces transcription of [this gene product] [ExTRI; PMID 14662860]
- Klf13 (Krueppel-like factor 13) induces transcription of [this gene product] [ExTRI; PMID 12590140]
- Mafg (Transcription factor MafG) induces transcription of [this gene product] [ExTRI; PMID 17928287]
- Ncor1 induces transcription of [this gene product] [ExTRI; PMID 18041089]
- Nfatc1 induces transcription of [this gene product] [ExTRI; PMID 16828070]
- Nfatc4 (Nuclear factor of activated T-cells, cytoplasmic 4) induces transcription of [this gene product] [ExTRI; PMID 16475165]
- Nfe2l2 (Nuclear factor erythroid 2-related factor 2) induces transcription of [this gene product] [ExTRI; PMID 21858193]
- Nfic (Nuclear factor 1 C-type) induces transcription of [this gene product] [ExTRI; PMID 20430007]
- Nfkbib (NF-kappa-B inhibitor beta) induces transcription of [this gene product] [ExTRI; PMID 10352298]
- Nkrf (NF-kappa-B-repressing factor) induces transcription of [this gene product] [ExTRI; PMID 12381793]
- Nr1h4 (Bile acid receptor) represses transcription of [this gene product] [GEREDB; PMID 18029909]
- Nrf1 (Nuclear respiratory factor 1) induces transcription of [this gene product] [ExTRI; PMID 19615412]
- Pou4f1 (POU domain, class 4, transcription factor 1) induces transcription of [this gene product] [ExTRI; PMID 9878805]
- Pou4f2 (POU domain, class 4, transcription factor 2) induces transcription of [this gene product] [ExTRI; PMID 9878805]
- Rara (Retinoic acid receptor alpha) induces transcription of [this gene product] [ExTRI; PMID 17306764]
- Sp1 induces transcription of [this gene product] [ExTRI; PMID 16421203]
- Stat4 induces transcription of [this gene product] [GEREDB; PMID 15459017]
- Tfam (Transcription factor A, mitochondrial) induces transcription of [this gene product] [ExTRI; PMID 24605775]
- Tfcp2 (Alpha-globin transcription factor CP2) induces transcription of [this gene product] [ExTRI; PMID 16148131]
- Tp63 (Tumor protein 63) induces transcription of [this gene product] [ExTRI; PMID 21129360]
- Wt1 induces transcription of [this gene product] [ExTRI; PMID 12911284]
- Znf143 (Zinc finger protein 143) represses transcription of [this gene product] [GEREDB; PMID 15763366]
- Transcription factors without a cited paper, each regulates transcription of [this gene product]: Ctcf [HOCOMOCO, JASPAR, PAZAR, DoRothEA confidence C]; E2f1, Egr1, Foxa1, Gata2, Gata3, Tfap2c [PAZAR, DoRothEA confidence D]; Tcf4 [ReMap, DoRothEA confidence D]

Target: Nos2
Identifier: P29477
Protein name: Nitric oxide synthase, inducible